RNA processing > pre-mRNA splicing > U2-type-intron-specific major spliceosome > U1 small nuclear ribonucleoprotein particle (snRNP) > accessory protein activities > pre-mRNA-processing protein (PRP40C)
Trochodendron aralioides, MapMan bin assignment (PLAZA 5.0)

Identifier: 16.2.1.1.5.5
Parent bin: RNA processing > pre-mRNA splicing > U2-type-intron-specific major spliceosome > U1 small nuclear ribonucleoprotein particle (snRNP) > accessory protein activities

Genes assigned to this bin (1):
- TAR371G1124
